N(7)-methylguanine-tRNA biosynthesis in Symmachiella dynata

Class: tRNA modification. Proteins placed by automatic annotation (unreviewed entries).

Member: tRNA (guanine(46)-N(7))-methyltransferase (EC 2.1.1.33). Genes: trmB (Mal52_34000, A0A517ZQZ8)
  guanosine(46) in tRNA + S-adenosyl-L-methionine = N(7)-methylguanosine(46) in tRNA + S-adenosyl-L-homocysteine [RHEA:42708]
